# Amino acid metabolism > biosynthesis > aspartate family > aspartate-derived amino acids > methionine > salvage pathway > methylthioribose-1-phosphate isomerase (MTI)

Organism: Triticum aestivum
Source: MapMan bin assignment (PLAZA 5.0)

Genes assigned to this bin (3):
- LOC123091398 (methylthioribose-1-phosphate isomerase)
- LOC123096367 (methylthioribose-1-phosphate isomerase)
- TraesCS4A03G0544400

Identifier: 4.1.2.2.6.4.3
Parent bin: Amino acid metabolism > biosynthesis > aspartate family > aspartate-derived amino acids > methionine > salvage pathway
